A KEGG organism pathway
Organism: Pseudoxanthomonas spadix (Prokaryotes > Bacteria > other Gammaproteobacteria > Pseudoxanthomonas)
The steps and any description are KEGG's general ones. This genome's genes are matched to them by orthology.

## Reaction sequence 1
1) Acetyl-CoA <=> Acetyl phosphate. Acetyl-CoA + Orthophosphate <=> CoA + Acetyl phosphate (R00230, EC 2.3.1.8). Catalysed by phosphate acetyltransferase: DSC_08370.
2) Acetyl phosphate <=> Acetate. ATP + Acetate <=> ADP + Acetyl phosphate (R00315, EC 2.7.2.1). Catalysed by acetate kinase: DSC_08380.

## Further reactions
- L-Glutamate => 2-Oxoglutarate. L-Glutamate + NAD+ + H2O <=> 2-Oxoglutarate + Ammonia + NADH + H+ (R00243, EC 1.4.1.2). Catalysed by glutamate dehydrogenase: DSC_08435.
- Taurine => 5-L-Glutamyl-taurine. (5-L-Glutamyl)-peptide + Taurine <=> Peptide + 5-L-Glutamyl-taurine (R01687, EC 2.3.2.2). Catalysed by gamma-glutamyltranspeptidase / glutathione hydrolase: DSC_03395, DSC_03400, DSC_06365.

The pathway described above: Taurine and hypotaurine metabolism - Pseudoxanthomonas spadix
KEGG pathway psd00430
Class: Metabolism > Metabolism of other amino acids

## Modules complete in this genome
- Phosphate acetyltransferase-acetate kinase pathway, acetyl-CoA => acetate (M00579)
